Organism: Helianthus annuus

Inferred computationally, by protein orthology, from the curated rice pathway; names of forms and residue numbers follow that pathway's proteins.

Steps:

Step 1: Spermidine synthase
Reaction: Putrescine + dc-AdoMet -> MTAD + SPM
Compartment: cytosol
Enzyme or catalyst: Homologues of spermidine synthase (LOC_OS06G33710.1), spermidine synthase activity (EC 2.5.1.16)
Where:
  Putrescine = 1,4-butanediammonium
  dc-AdoMet = S-adenosylmethioninaminium
  MTAD = 5'-S-methyl-5'-thioadenosine
  SPM = spermidine(3+)
  Homologues of spermidine synthase (LOC_OS06G33710.1) = any of LOC110878171, LOC110897763
Follows, from another pathway: N-carbamoylputrescine amidase

Members (2): LOC110878171, LOC110897763

Pathway: Spermidine biosynthesis
Plant Reactome R-HAN-1119343; GO: spermidine biosynthetic process (GO:0008295)

Parent pathway: Amine and polyamine biosynthesis